Organism: Avicennia marina
Source: MapMan bin assignment (PLAZA 5.0)

Genes assigned to this bin (11):
MSTRG.5124 MSTRG.16123 MSTRG.331 MSTRG.14199 MSTRG.27967 MSTRG.7049 MSTRG.11671 MSTRG.13055 MSTRG.5538 MSTRG.8207 MSTRG.27394

MapMan bin: Protein modification > phosphorylation > protein serine/threonine phosphatase superfamily > PPM/PP2C Mn/Mg-dependent phosphatase families > clade E phosphatase
Identifier: 18.4.25.2.5
Parent bin: Protein modification > phosphorylation > protein serine/threonine phosphatase superfamily > PPM/PP2C Mn/Mg-dependent phosphatase families
